# Base excision repair - Metabacillus endolithicus
KEGG pathway menl03410
Organism: Metabacillus endolithicus (Prokaryotes > Bacteria > Bacilli > Metabacillus)
Projected from a reference pathway through KEGG orthologs, so not all of it need apply to this organism.
Class: Genetic Information Processing > Replication and repair

[Genes]
* nth (MVE64_03965): endonuclease III [K10773; EC 3.2.2.-, 4.2.99.18]
* MVE64_12515: uracil-DNA glycosylase [K03648; EC 3.2.2.27]
* mutY (MVE64_16430): A/G-specific adenine glycosylase [K03575; EC 3.2.2.31]
* mutM (MVE64_06950): DNA-formamidopyrimidine glycosylase [K10563; EC 3.2.2.23, 4.2.99.18]
* MVE64_16110: DNA-3-methyladenine glycosylase [K01247; EC 3.2.2.21]
* MVE64_03390: mismatch-specific DNA-glycosylase [K03649; EC 3.2.2.28]
* MVE64_02590: exodeoxyribonuclease III [K01142; EC 3.1.11.2]
* polA (MVE64_06955): DNA polymerase I [K02335; EC 2.7.7.7]
* recJ (MVE64_06225): single-stranded-DNA-specific exonuclease RecJ [K07462; EC 3.1.-.-]
